Carnitine biosynthesis in Ceraceosorus guamensis

Class: Amine and polyamine biosynthesis. Proteins placed by automatic annotation (unreviewed entries).

Member: trimethyllysine dioxygenase (EC 1.14.11.8). Genes: IE81DRAFT_321355 (A0A316W3I3)
  N(6),N(6),N(6)-trimethyl-L-lysine + 2-oxoglutarate + O2 = (3S)-3-hydroxy-N(6),N(6),N(6)-trimethyl-L-lysine + succinate + CO2 [RHEA:14181]
